Target: Stfa1
Organism: Mus musculus (translated from human by orthology)
Identifier: P35175
Protein name: Stefin-1

Regulation collected from pathway and interaction resources:
Fos (Protein c-Fos) induces transcription of Stfa1 [DoRothEA-A, HTRI, HTRIdb, TRRUST, DoRothEA confidence A; PMID 9651321]
Jun (Transcription factor Jun) induces transcription of Stfa1 [DoRothEA-A, HTRI, HTRIdb, TRRUST, DoRothEA confidence A; PMID 9651321]
Jund (Transcription factor JunD) induces transcription of Stfa1 [DoRothEA-A, HTRI, HTRIdb, TRRUST, DoRothEA confidence A; PMID 9651321]
Tfap2c (Transcription factor AP-2 gamma) induces transcription of Stfa1 [DoRothEA-A, ExTRI, GEREDB, HTRI, HTRIdb, NTNU.Curated, RegNetwork, TRED, TRRUST, DoRothEA confidence A; PMID 11095974]
Binding partners, no direction known: Ctsb [HINT, HPRD, Lit-BM-17, SPIKE; PMID 10353845, 14503883, 20860624, 33961781, 9585570, 16189514]; Ctsh [BioGRID, HINT, HPRD, SPIKE; PMID 12581647, 33961781, 16189514]; Ptn [HPRD, SPIKE; PMID 16169070, 16713569]; Stfa1 [HINT, HPRD; PMID 11532941, 20860624]